EMBL GEMs Gillisia marina CBA3202: Transport
Organism: Gillisia marina CBA3202
46 reactions and 21 genes.
The model file names no subsystems; reactions are grouped by the subsystem or pathway that their identifiers have in BiGG, VMH, KEGG or MetaCyc, so a group may be only a fragment of its pathway.

- H+ [extracellular space] + 2-Phosphoglycolate [extracellular space] <-> 2-Phosphoglycolate [cytosol] + H+ [cytosol]. 2 Phosphoglycolate transport inout via proton symport, no gene assigned.
- Adenosine [extracellular space] + H+ [extracellular space] -> Adenosine [cytosol] + H+ [cytosol]. Adenosine transport in via proton symport, encoded by WP_010228992.1.
- L-Aspartate [extracellular space] + H+ [extracellular space] <-> L-Aspartate [cytosol] + H+ [cytosol]. L aspartate reversible transport via proton symport, encoded by WP_010228430.1.
- ATP [cytosol] + Cadmium [cytosol] + H2O [cytosol] -> ADP [cytosol] + H+ [cytosol] + Phosphate [cytosol] + Cadmium [extracellular space]. Cadmium transport out via ABC system (EC 3.6.3.46), encoded by WP_010230996.1.
- Cadmium [cytosol] + H+ [extracellular space] + Potassium [extracellular space] -> H+ [cytosol] + Potassium [cytosol] + Cadmium [extracellular space]. Cadminum transport out via antiport, encoded by WP_010228188.1.
- Citrate [extracellular space] + H+ [extracellular space] + Nickel [extracellular space] -> Citrate [cytosol] + H+ [cytosol] + Nickel [cytosol]. Citrate transport in via Ni complex, no gene assigned.
- Coenzyme A [extracellular space] <-> Coenzyme A [cytosol]. COAt, no gene assigned.
- Co2+ [cytosol] <-> Co2+ [extracellular space]. Cobalt (Co+2) transport via diffusion (extracellular to cytoplasm), encoded by WP_010232109.1.
- Cytosine [extracellular space] + H+ [extracellular space] -> Cytosine [cytosol] + H+ [cytosol]. Cytosine transport in via proton symport, no gene assigned.
- ATP [cytosol] + Cu2+ [cytosol] + H2O [cytosol] -> ADP [cytosol] + H+ [cytosol] + Phosphate [cytosol] + Cu2+ [extracellular space]. Copper export via ATPase (EC 3.6.3.4), encoded by WP_010229996.1.
- Cytidine [extracellular space] + H+ [extracellular space] -> Cytidine [cytosol] + H+ [cytosol]. Cytidine transport in via proton symport, encoded by WP_010228992.1.
- D-Alanine [extracellular space] + H+ [extracellular space] <-> D-Alanine [cytosol] + H+ [cytosol]. D-alanine transport via proton symport, encoded by WP_010228835.1 or WP_010228883.1.
- H+ [extracellular space] + D-Serine [extracellular space] <-> H+ [cytosol] + D-Serine [cytosol]. D-serine transport via proton symport, encoded by WP_010228835.1.
- ATP [cytosol] + H2O [cytosol] + Fe2+ [extracellular space] -> ADP [cytosol] + Fe2+ [cytosol] + H+ [cytosol] + Phosphate [cytosol]. Iron (II) transport via ABC system, encoded by WP_010230957.1.
- H+ [extracellular space] + Folate [extracellular space] <-> H+ [cytosol] + Folate [cytosol]. Folate transport via proton simport, no gene assigned.
- D-Galactose [extracellular space] + H+ [extracellular space] -> D-Galactose [cytosol] + H+ [cytosol]. D galactose transport in via proton symport, encoded by WP_010228176.1.
- Phosphoenolpyruvate [cytosol] + Galactitol [extracellular space] -> Galactitol 1-phosphate [cytosol] + Pyruvate [cytosol]. Galactitol transport via PEP:Pyr PTS, no gene assigned.
- ATP [cytosol] + H2O [cytosol] + Beta-1,3/1,4-glucan (Barley, n=6, Glc beta1->3,4 Glc) [extracellular space] -> ADP [cytosol] + H+ [cytosol] + Phosphate [cytosol] + Beta-1,3/1,4-glucan (Barley, n=6, Glc beta1->3,4 Glc) [cytosol]. Glucan transport via ATP transporter, no gene assigned.
- ATP [cytosol] + H2O [cytosol] + Beta-1,3/1,4-glucan (Barley, n=4, Glc beta1->3,4 Glc) [extracellular space] -> ADP [cytosol] + H+ [cytosol] + Phosphate [cytosol] + Beta-1,3/1,4-glucan (Barley, n=4, Glc beta1->3,4 Glc) [cytosol]. Glucan transport via ATP transporter, no gene assigned.
- L-Glutamate [extracellular space] + H+ [extracellular space] <-> L-Glutamate [cytosol] + H+ [cytosol]. L glutamate transport via proton symport  reversible, encoded by WP_010228430.1.
- L-Glutamate [extracellular space] + Sodium [extracellular space] -> L-Glutamate [cytosol] + Sodium [cytosol]. Na+/glutamate symport, encoded by WP_010228430.1.
- H+ [periplasm] + Hexadecanoate (n-C16:0) [periplasm] -> H+ [cytosol] + Hexadecanoate (n-C16:0) [cytosol]. Hexadecanoate transport via proton symport, encoded by WP_010227756.1.
- H+ [extracellular space] + 4-Hydroxyphenylacetate [extracellular space] <-> H+ [cytosol] + 4-Hydroxyphenylacetate [cytosol]. Ydroxyphenylacetate transport in via proton symporter, no gene assigned.
- H+ [extracellular space] + L-Isoleucine [extracellular space] <-> H+ [cytosol] + L-Isoleucine [cytosol]. L isoleucine reversible transport via proton symport, encoded by WP_010227495.1.
- Potassium [extracellular space] -> Potassium [cytosol]. Potassium transport via uniport (facilitated diffusion), encoded by WP_010227800.1.
- H+ [extracellular space] + L-Leucine [extracellular space] <-> H+ [cytosol] + L-Leucine [cytosol]. L leucine reversible transport via proton symport, encoded by WP_010227495.1.
- L-Lysine [cytosol] + H+ [extracellular space] -> H+ [cytosol] + L-Lysine [extracellular space]. L lysine transport out via proton antiport reversible, encoded by WP_010228721.1.
- ATP [cytosol] + H2O [cytosol] + Maltoheptaose [extracellular space] -> ADP [cytosol] + H+ [cytosol] + Maltoheptaose [cytosol] + Phosphate [cytosol]. MALTHPabc, no gene assigned.
- Magnesium [extracellular space] -> Magnesium [cytosol]. Magnesium transport in/out via permease (no H+), encoded by WP_010232109.1.
- H+ [extracellular space] + Mn2+ [extracellular space] -> H+ [cytosol] + Mn2+ [cytosol]. Manganese transport in via proton symport, encoded by WP_010231994.1.
- H+ [periplasm] + Undecaprenyl diphosphate galactose-rhamnose-mannose-abequose-acetyl [cytosol] -> H+ [cytosol] + Undecaprenyl diphosphate galactose-rhamnose-mannose-abequose-acetyl [periplasm]. O-antigen unit (O5) translocase, no gene assigned.
- Undecaprenyl diphosphate galactose-rhamnose-mannose-abequose-acetyl [periplasm] -> Undecaprenyl diphosphate galactose-rhamnose-mannose-abequose-acetyl [extracellular space]. O-antigen unit (O5) translocase, no gene assigned.
- H+ [periplasm] + Octadecanoate (n-C18:0) [periplasm] -> H+ [cytosol] + Octadecanoate (n-C18:0) [cytosol]. Octadecanoate transport via proton symport, no gene assigned.
- H+ [periplasm] + Octadecenoate (n-C18:1) [periplasm] -> H+ [cytosol] + Octadecenoate (n-C18:1) [cytosol]. Octadecenoate transport via proton symport, no gene assigned.
- Phthiocerol dimycocerosate A (Mtb) [cytosol] -> Phthiocerol dimycocerosate A (Mtb) [extracellular space]. Pdima translocase, no gene assigned.
- ATP [cytosol] + H2O [cytosol] + Phosphate [extracellular space] -> ADP [cytosol] + H+ [cytosol] + 2 Phosphate [cytosol]. Phosphate transport via ABC system (EC 3.6.3.27), encoded by WP_010229322.1 or (WP_010227859.1 and WP_010227861.1 and WP_010227862.1 and WP_010229322.1).
- H+ [extracellular space] + O-Phospho-L-serine [extracellular space] <-> H+ [cytosol] + O-Phospho-L-serine [cytosol]. O Phospho L serine transport in via proton symport, no gene assigned.
- H+ [extracellular space] + Sulfate [extracellular space] -> H+ [cytosol] + Sulfate [cytosol]. Sulfate transport in via proton symport, encoded by WP_010229760.1.
- Sulfur [extracellular space] <-> Sulfur [cytosol]. Sulfur diffusion, spontaneous (no gene).
- H+ [extracellular space] + Thymidine [extracellular space] -> H+ [cytosol] + Thymidine [cytosol]. Thymidine transport in via proton symport, encoded by WP_010228992.1.
- H+ [extracellular space] + L-Threonine [extracellular space] <-> H+ [cytosol] + L-Threonine [cytosol]. L threonine reversible transport via proton symport, no gene assigned.
- Phosphoenolpyruvate [cytosol] + Trehalose [extracellular space] -> Pyruvate [cytosol] + Alpha,alpha'-Trehalose 6-phosphate [cytosol]. Trehalose transport via PEP:Pyr PTS (EC 2.7.1.69), no gene assigned.
- H+ [periplasm] + Tetradecanoate (n-C14:0) [periplasm] -> H+ [cytosol] + Tetradecanoate (n-C14:0) [cytosol]. Tetradecanoate transport via proton symport, no gene assigned.
- H+ [extracellular space] + L-Valine [extracellular space] <-> H+ [cytosol] + L-Valine [cytosol]. L valine reversible transport via proton symport, encoded by WP_010227495.1.
- H+ [extracellular space] + D-Xylose [extracellular space] -> H+ [cytosol] + D-Xylose [cytosol]. D-xylose transport in via proton symport, encoded by WP_010231480.1.
- Zinc [cytosol] + H+ [extracellular space] + Potassium [extracellular space] -> H+ [cytosol] + Potassium [cytosol] + Zinc [extracellular space]. Zinc transport out via antiport, encoded by WP_010228188.1.

Genes: WP_010228992.1, WP_010228430.1, WP_010230996.1, WP_010228188.1, WP_010232109.1, WP_010229996.1, WP_010228835.1, WP_010228883.1, WP_010230957.1, WP_010228176.1, WP_010227756.1, WP_010227495.1, WP_010227800.1, WP_010228721.1, WP_010231994.1, WP_010229322.1, WP_010227859.1, WP_010227861.1, WP_010227862.1, WP_010229760.1, WP_010231480.1